Galactose metabolism in Seohaeicola zhoushanensis

Class: Carbohydrate metabolism. Proteins placed by automatic annotation (unreviewed entries).

Member: UDP-glucose 4-epimerase (EC 5.1.3.2). Genes: galE (GCM10017056_52710, A0A8J3MB41)
  UDP-alpha-D-glucose = UDP-alpha-D-galactose [RHEA:22168]
